Pathway: Biosynthesis of enediyne antibiotics - Candidatus Electrothrix communis
KEGG pathway ecom01059
Organism: Candidatus Electrothrix communis (Prokaryotes > Bacteria > Thermodesulfobacteriota > Electrothrix)
Genes are placed on KEGG's reference pathway by orthology. The organism may not use every step.
Class: Metabolism > Metabolism of terpenoids and polyketides

## Reactions
- Malonyl-CoA => 3-Hydroxyhexadeca-4,6,8,10,12,14-hexaenoyl-[acp]. 8 Malonyl-CoA + 7 NADPH + 7 H+ + Acyl-carrier protein <=> 3-Hydroxyhexadeca-4,6,8,10,12,14-hexaenoyl-[acp] + 8 CoA + 8 CO2 + 6 H2O + 7 NADP+ (R11435). Catalysed by enediyne polyketide synthase: QTN59_00795.
- D-Mannose 1-phosphate <=> NDP-D-mannose (R11429). Catalysed by NDP-mannose synthase: QTN59_12945.
